EMBL GEMs Burkholderia pseudomallei K96243: Starch and sucrose metabolism
Organism: Burkholderia pseudomallei K96243
3 reactions and 3 genes.
The model file names no subsystems; reactions are grouped by the subsystem or pathway that their identifiers have in BiGG, VMH, KEGG or MetaCyc, so a group may be only a fragment of its pathway.

1. Beta-glucosidase (BGLA), EC 3.2.1.74
   H2O + Cellobiose => 2 D-Glucose  (cytosol)
   Genes: YP_111663.1

2. Alpha glucosidase (MALT), EC 3.2.1.20
   H2O + Maltose => 2 D-Glucose  (cytosol)
   Genes: YP_108673.1

3. Alpha,alpha-trehalase (TREHe), EC 3.2.1.28
   H2O + Trehalose => 2 D-Glucose  (extracellular space)
   Genes: YP_110685.3